O-Antigen nucleotide sugar biosynthesis - Serratia nevei
KEGG pathway snev00541
Organism: Serratia nevei (Prokaryotes > Bacteria > Enterobacteria > Serratia)
Projected from a reference pathway through KEGG orthologs, so not all of it need apply to this organism.
Class: Metabolism > Glycan biosynthesis and metabolism

## dTDP-L-Rha biosynthesis, Glc-1P => dTDP-L-Rha (module M00793, complete in this genome)
1) D-Glucose 1-phosphate => dTDP-glucose. dTTP + D-Glucose 1-phosphate <=> Diphosphate + dTDP-glucose (R02328, EC 2.7.7.24). Catalysed by glucose-1-phosphate thymidylyltransferase: rfbA (OI978_05770), rfbA (OI978_25800).
2) dTDP-glucose => dTDP-4-oxo-6-deoxy-D-glucose. dTDP-glucose <=> dTDP-4-oxo-6-deoxy-D-glucose + H2O (R06513, EC 4.2.1.46). Catalysed by dTDP-glucose 4,6-dehydratase: rffG (OI978_05775), rffG (OI978_25805).
3) dTDP-4-oxo-6-deoxy-D-glucose <=> dTDP-4-dehydro-beta-L-rhamnose (R06514, EC 5.1.3.13). Catalysed by dTDP-4-dehydrorhamnose 3,5-epimerase: rfbC (OI978_25795).
4) dTDP-4-dehydro-beta-L-rhamnose => dTDP-L-rhamnose. dTDP-L-rhamnose + NADP+ <=> dTDP-4-dehydro-beta-L-rhamnose + NADPH + H+ (R02777, EC 1.1.1.133). Catalysed by dTDP-4-dehydrorhamnose reductase: rfbD (OI978_25790).

## dTDP-D-Fuc4NAc biosynthesis, Glc-1P => dTDP-D-Fuc4NAc (module M01025, complete in this genome)
1) D-Glucose 1-phosphate => dTDP-glucose. Reaction R02328 (rfbA), as in step 1 of module M00793.
2) dTDP-glucose => dTDP-4-oxo-6-deoxy-D-glucose. Reaction R06513 (rffG), as in step 2 of module M00793.
3) dTDP-4-oxo-6-deoxy-D-glucose => dTDP-4-amino-4,6-dideoxy-D-galactose. dTDP-4-amino-4,6-dideoxy-D-galactose + 2-Oxoglutarate <=> dTDP-4-oxo-6-deoxy-D-glucose + L-Glutamate (R04438, EC 2.6.1.59). Catalysed by dTDP-4-amino-4,6-dideoxygalactose transaminase: rffA (OI978_05760).
4) dTDP-4-amino-4,6-dideoxy-D-galactose => dTDP-4-acetamido-4,6-dideoxy-alpha-D-galactose. Acetyl-CoA + dTDP-4-amino-4,6-dideoxy-D-galactose <=> CoA + dTDP-4-acetamido-4,6-dideoxy-alpha-D-galactose (R10142, EC 2.3.1.210). Catalysed by dTDP-4-amino-4,6-dideoxy-D-galactose acyltransferase: rffC (OI978_05765).

## UDP-ManNAcA biosynthesis, UDP-GlcNAc => UDP-ManNAcA (module M01014, complete in this genome)
1) UDP-N-acetyl-alpha-D-glucosamine <=> UDP-N-acetyl-D-mannosamine (R00420, EC 5.1.3.14). Catalysed by UDP-N-acetylglucosamine 2-epimerase (non-hydrolysing): wecB (OI978_05785).
2) UDP-N-acetyl-D-mannosamine => UDP-N-acetyl-D-mannosaminouronate. UDP-N-acetyl-D-mannosamine + 2 NAD+ + H2O <=> UDP-N-acetyl-D-mannosaminouronate + 2 NADH + 2 H+ (R03317, EC 1.1.1.336). Catalysed by UDP-N-acetyl-D-mannosaminuronic acid dehydrogenase: wecC (OI978_05780).

## Further reactions
* UDP-glucose => UDP-glucuronate. UDP-glucose + H2O + 2 NAD+ <=> UDP-glucuronate + 2 NADH + 2 H+ (R00286, EC 1.1.1.22). Catalysed by UDPglucose 6-dehydrogenase: OI978_18960.
* D-Mannose 1-phosphate <=> GDP-mannose. GTP + D-Mannose 1-phosphate <=> Diphosphate + GDP-mannose (R00885, EC 2.7.7.13). Catalysed by mannose-1-phosphate guanylyltransferase: OI978_25760.
* D-Glucose 1-phosphate <=> UDP-glucose. UTP + D-Glucose 1-phosphate <=> Diphosphate + UDP-glucose (R00289, EC 2.7.7.9). Catalysed by UTP--glucose-1-phosphate uridylyltransferase: galU (OI978_18955), OI978_25920, galU (OI978_25925).
* N-Acetyl-alpha-D-glucosamine 1-phosphate => UDP-N-acetyl-alpha-D-glucosamine. UTP + N-Acetyl-alpha-D-glucosamine 1-phosphate <=> Diphosphate + UDP-N-acetyl-alpha-D-glucosamine (R00416, EC 2.7.7.23). Catalysed by bifunctional UDP-N-acetylglucosamine pyrophosphorylase / glucosamine-1-phosphate N-acetyltransferase: glmU (OI978_06535).

## Other genes on the map
* galE (OI978_25810): UDP-glucose 4-epimerase GalE [K01784; EC 5.1.3.2]
* glf (OI978_25880): UDP-galactopyranose mutase [K01854; EC 5.4.99.9]
* OI978_18965: NAD-dependent epimerase [K08679; EC 5.1.3.6]
* manA (OI978_19455): mannose-6-phosphate isomerase [K01809; EC 5.3.1.8]
* OI978_25755: phosphomannomutase/phosphoglucomutase [K01840; EC 5.4.2.8]

## Modules complete in this genome
* CMP-KDO biosynthesis, ribulose-5P => CMP-KDO (M00063)
* ADP-LDmanHep biosynthesis, sedoheptulose-7P => ADP-LDmanHep (M00064)
* Und-P-alpha-L-Ara4N biosynthesis, UDP-Glc => UDP-L-Ara4FN => Und-P-alpha-L-Ara4N (M00761)
* dTDP-L-Rha biosynthesis, Glc-1P => dTDP-L-Rha (M00793)
* UDP-ManNAcA biosynthesis, UDP-GlcNAc => UDP-ManNAcA (M01014)
* dTDP-D-Fuc4NAc biosynthesis, Glc-1P => dTDP-D-Fuc4NAc (M01025)
